MapMan bin: Protein homeostasis > ubiquitin-proteasome system > ubiquitin-fold protein deconjugation > RUB deconjugation > COP9 signalosome complex > component CSN6
Species: Davidia involucrata
Database: MapMan bin assignment (PLAZA 5.0)
Identifier: 19.2.3.3.1.6
Parent bin: Protein homeostasis > ubiquitin-proteasome system > ubiquitin-fold protein deconjugation > RUB deconjugation > COP9 signalosome complex

Genes assigned to this bin (2):
- Dinv42528
- Dinv19634
